# Virion - Lassa virus and SFTS virus - Pseudomyrmex gracilis (graceful twig ant)
KEGG pathway pgc03273
Organism: Pseudomyrmex gracilis (graceful twig ant) (Eukaryotes > Animals > Insects > Hymenoptera)
Projected from a reference pathway through KEGG orthologs, so not all of it need apply to this organism.
Class: Genetic Information Processing > Information processing in viruses

## Genes
  109851707: dystroglycan 1 [K06265]
  Lamp1 (109853598): lysosome-associated membrane glycoprotein 1-like isoform X1 [K06528]
  zip (109851692): myosin heavy chain, non-muscle isoform X1 [K10352]
